Glycogen biosynthesis in Flavobacterium degerlachei

Class: Glycan biosynthesis. Proteins placed by automatic annotation (unreviewed entries).

Member: starch synthase (EC 2.4.1.21). Genes: glgA (SAMN05444338_11861, A0A1H3FN78)
  [(1->4)-alpha-D-glucosyl](n) + ADP-alpha-D-glucose = [(1->4)-alpha-D-glucosyl](n+1) + ADP + H(+) [RHEA:18189]
Other members. Genes: glgB (SAMN05444338_11859, A0A1H3FQB7)
